# Autophagy - animal - Echinops telfairi (small Madagascar hedgehog)
KEGG pathway etf04140
Organism: Echinops telfairi (small Madagascar hedgehog) (Eukaryotes > Animals > Mammals > other Eutheria)
Derived from the reference map by orthology, which does not show that the pathway is active here.
Class: Cellular Processes > Transport and catabolism

Autophagy (or macroautophagy) is a cellular catabolic pathway involving in protein degradation, organelle turnover, and non-selective breakdown of cytoplasmic components, which is evolutionarily conserved among eukaryotes and exquisitely regulated. This progress initiates with production of the autophagosome, a double-membrane intracellular structure of reticular origin that engulfs cytoplasmic contents and ultimately fuses with lysosomes for cargo degradation. Autophagy is regulated in response to extra- or intracellular stress and signals such as starvation, growth factor deprivation and ER stress. Constitutive level of autophagy plays an important role in cellular homeostasis and maintains quality control of essential cellular components.

Interactions and regulation (reference wiring, genes placed by orthology)
- The complex of IGF1R + INS activates IRS1/IRS2/IRS4.
- The complex of IGF1R + INS indirectly activates HRAS group (HRAS, KRAS, NRAS, MRAS, RRAS2, 101649328 [NRAS]).
- IRS1/IRS2/IRS4 activates PIK3CD group (PIK3CD, PIK3CA, PIK3CB, PIK3R1, PIK3R2, 101657368 [PIK3R1_2_3]).
- PIK3CD group activates Phosphatidylinositol-3,4,5-trisphosphate by phosphorylation.
- Phosphatidylinositol-3,4,5-trisphosphate activates PDPK1.
- PDPK1 activates AKT2/AKT1/AKT3 by phosphorylation.
- AKT2/AKT1/AKT3 inhibits the complex of TSC2 + TSC1 by phosphorylation.
- The complex of TSC2 + TSC1 inhibits RHEB.
- RHEB activates the complex of RPTOR + DEPTOR + MTOR + AKT1S1 + MLST8.
- The complex of RPTOR + DEPTOR + MTOR + AKT1S1 + MLST8 activates IGBP1/101663438 [IGBP1] and RPS6KB2/RPS6KB1.
- The complex of RPTOR + DEPTOR + MTOR + AKT1S1 + MLST8 inhibits ULK1/ULK2 and ATG13/101656640 [ATG13] by phosphorylation.
- RPS6KB2/RPS6KB1 indirectly inhibits IRS1/IRS2/IRS4.
- IGBP1/101663438 [IGBP1] activates PPP2CB/PPP2CA/101644319 [PPP2C].
- PPP2CB/PPP2CA/101644319 [PPP2C] inhibits ULK1/ULK2 by dephosphorylation.
- ULK1/ULK2 activates ATG2B/ATG2A, RB1CC1, ATG13/101656640 [ATG13], BECN1/101643579 [BECN], AMBRA1 and SMCR8 by phosphorylation.
- ULK1/ULK2 activates ATG14.
- ULK1/ULK2 binds ATG101.
- ATG13/101656640 [ATG13] activates ATG9A/ATG9B, ATG14 and VMP1.
- ATG13/101656640 [ATG13] binds RB1CC1 and ATG101.
- RB1CC1 activates ATG16L1/ATG16L2.
- VMP1 activates BECN1/101643579 [BECN].
- BECN1/101643579 [BECN] activates NRBF2 and PIK3C3.
- NRBF2 activates PIK3C3.
- PIK3C3 activates 1-Phosphatidyl-D-myo-inositol by phosphorylation.
- ATG14 activates NRBF2.
- ATG14 binds BECN1/101643579 [BECN].
- ATG2B/ATG2A binds WIPI1 group (WIPI1, WDR45B, WDR45, 101640179 [WIPI1_2], 101664118 [WDR45]).
- WIPI1 group activates ATG16L1/ATG16L2.
- AMBRA1 activates BECN1/101643579 [BECN] by phosphorylation.
- AMBRA1 activates TRAF6.
- TRAF6 activates ULK1/ULK2 by ubiquitination.
- HRAS group indirectly activates PDPK1.
- HRAS group activates RAF1.
- RAF1 activates MAP2K1/MAP2K2 by phosphorylation.
- MAP2K1/MAP2K2 activates MAPK3/MAPK1 by phosphorylation.
- MAPK3/MAPK1 activates the complex of TSC2 + TSC1 by phosphorylation.
- DEPTOR inhibits MTOR.
- The complex of TBK1 + TANK activates SMCR8 by phosphorylation.
- The complex of C9orf72 + WDR41 + SMCR8 activates RAB8A/RAB39B.
- RAB8A/RAB39B binds GDP.
- RAB8A/RAB39B binds GTP.
- RAB8A/RAB39B activates SQSTM1.
- RAB1A activates C9orf72.
- C9orf72 binds ULK1/ULK2, ATG13/101656640 [ATG13] and RB1CC1.
- HIF1A indirectly activates DDIT4 and BNIP3.
- BNIP3 inhibits RHEB and the complex of BCL2 + BCL2L1/101659262 [BCL2L1].
- The complex of BCL2 + BCL2L1/101659262 [BCL2L1] inhibits BECN1/101643579 [BECN].
- DDIT4 activates the complex of TSC2 + TSC1.
- PRKCD activates MAPK8/MAPK9/MAPK10.
- MAPK8/MAPK9/MAPK10 inhibits the complex of BCL2 + BCL2L1/101659262 [BCL2L1] by phosphorylation.
- The complex of RRAGA + RRAGC/RRAGD activates the complex of RPTOR + DEPTOR + MTOR + AKT1S1 + MLST8.
- MLST8 binds MTOR.
- STK11 activates PRKAA1/PRKAA2 by phosphorylation.
- PRKAA1/PRKAA2 activates the complex of TSC2 + TSC1 by phosphorylation.
- PRKAA1/PRKAA2 inhibits RPTOR by phosphorylation.
- RPTOR binds MTOR.
- CAMKK2 activates PRKAA1/PRKAA2 by phosphorylation.
- MAP3K7 activates PRKAA1/PRKAA2 by phosphorylation.
- PRKACA/PRKACB inhibits PRKAA1/PRKAA2, ULK1/ULK2, ATG13/101656640 [ATG13] and GABARAPL1 group (GABARAPL1, GABARAP, GABARAPL2, MAP1LC3B, MAP1LC3A, 101653429 [GABARAP], 101664062 [MAP1LC], 105978339 [MAP1LC]) by phosphorylation.
- PRKACA/PRKACB activates AKT1S1 by phosphorylation.
- AKT1S1 inhibits MTOR and RPTOR.
- ITPR1 inhibits BECN1/101643579 [BECN].
- TP53INP2 activates VMP1 and GABARAPL1 group.
- STX17 activates ATG14.
- SUPT20H/123521741 [SUPT20H] activates ATG9A/ATG9B.
- SH3GLB1 activates UVRAG and ATG9A/ATG9B.
- UVRAG indirectly inhibits ATG14.
- UVRAG activates RUBCN and BECN1/101643579 [BECN].
- RUBCN indirectly inhibits PIK3C3.
- ERN1 indirectly activates MAPK8/MAPK9/MAPK10.
- EIF2AK3 phosphorylates EIF2S1.
- EIF2AK4 phosphorylates EIF2S1.
- DAPK2/DAPK1/101655930 [DAPK] activates BECN1/101643579 [BECN] by phosphorylation.
- BAD inhibits the complex of BCL2 + BCL2L1/101659262 [BCL2L1].
- 101651318 [HMGB1]/101653987 [HMGB1] activates BECN1/101643579 [BECN].
- PIK3R4 activates PIK3C3.
- MTMR4/MTMR3 inhibits 1-Phosphatidyl-1D-myo-inositol 3-phosphate by dephosphorylation.
- 1-Phosphatidyl-1D-myo-inositol 3-phosphate activates WIPI1 group and 101648001 [ZFYVE1].
- MTMR14 inhibits 1-Phosphatidyl-1D-myo-inositol 3-phosphate by dephosphorylation.
- ATG7 activates ATG12 and GABARAPL1 group.
- ATG12 binds ATG5.
- ATG10 activates ATG12.
- ATG16L1/ATG16L2 binds the complex of ATG5 + ATG12.
- RAB33B activates ATG16L1/ATG16L2.
- The complex of ATG12 + ATG5 + ATG16L1/ATG16L2 activates ATG3.
- The complex of ATG12 + ATG5 + ATG16L1/ATG16L2 indirectly activates GABARAPL1 group.
- ATG3 activates GABARAPL1 group.
- PRKCQ indirectly activates GABARAPL1 group.
- ATG4B group (ATG4B, ATG4C, ATG4A, ATG4D) activates GABARAPL1 group.
- CFLAR inhibits ATG3.
- Phosphatidylethanolamine binds GABARAPL1 group.
- GABARAPL1 group binds SQSTM1 group (SQSTM1, NBR1, OPTN, CALCOCO2, WDFY3).
- SQSTM1 group binds UBA52 group (UBA52, RPS27A, 101656761 [RP-L40e], 101664603 [RP-L40e], 101647008 [RP-S27Ae], 101650859 [RP-S27Ae], 101654147 [RP-S27Ae]).
- STX17 binds SNAP29.
- SNAP29 binds VAMP8.
- YKT6 binds SNAP29.
- SNAP29 binds STX7.
- GABARAPL1 group binds EPG5, PLEKHM1, VPS11 group (VPS11, VPS16, VPS18, VPS33A, VPS39, VPS41), BIRC6 and GORASP2/GORASP1.
- EPG5 binds RAB7A/RAB7B.
- GORASP2/GORASP1 binds LAMP1/LAMP2.
- VPS11 group binds RAB7A/RAB7B.
- PLEKHM1 binds RAB7A/RAB7B.

Genes
- PIK3C3 (101644561): phosphatidylinositol 3-kinase catalytic subunit type 3 [K00914; EC 2.7.1.137]
- PIK3CD (101640675): phosphatidylinositol 4,5-bisphosphate 3-kinase catalytic subunit delta isoform [K00922; EC 2.7.1.153]
- PIK3CA (101641853): phosphatidylinositol 4,5-bisphosphate 3-kinase catalytic subunit alpha isoform [K00922; EC 2.7.1.153]
- PIK3CB (101654217): phosphatidylinositol 4,5-bisphosphate 3-kinase catalytic subunit beta isoform [K00922; EC 2.7.1.153]
- CTSB (101644265): cathepsin B isoform X1 [K01363; EC 3.4.22.1]
- CTSV (101641886): cathepsin L2 [K01365; EC 3.4.22.15]
- CTSL (101663773): procathepsin L [K01365; EC 3.4.22.15]
- CTSD (101654577): cathepsin D [K01379; EC 3.4.23.5]
- BAD (101658729): bcl2-associated agonist of cell death [K02158]
- BCL2 (101659722): apoptosis regulator Bcl-2 [K02161]
- PIK3R1 (101655654): phosphatidylinositol 3-kinase regulatory subunit alpha isoform X1 [K02649]
- 101657368: phosphoinositide-3-kinase regulatory subunit alpha/beta/delta [K02649]
- PIK3R2 (101659995): phosphatidylinositol 3-kinase regulatory subunit beta [K02649]
- HRAS (101663997): GTPase HRas isoform X1 [K02833]
- 101656761: ubiquitin-60S ribosomal protein L40-like [K02927]
- UBA52 (101661818): ubiquitin-60S ribosomal protein L40 [K02927]
- 101664603: ubiquitin-like [K02927]
- 101647008: ubiquitin-40S ribosomal protein S27a-like [K02977]
- RPS27A (101649312): ubiquitin-40S ribosomal protein S27a [K02977]
- 101650859: ubiquitin-40S ribosomal protein S27a [K02977]
- 101654147: ubiquitin-like [K02977]
- TRAF6 (101658809): TNF receptor-associated factor 6 [K03175; EC 2.3.2.27]
- EIF2S1 (101639489): eukaryotic translation initiation factor 2 subunit 1 [K03237]
- PRKACA (101645802): cAMP-dependent protein kinase catalytic subunit alpha isoform X2 [K04345; EC 2.7.11.11]
- PRKACB (101649991): cAMP-dependent protein kinase catalytic subunit beta isoform X1 [K04345; EC 2.7.11.11]
- RAF1 (101656360): RAF proto-oncogene serine/threonine-protein kinase isoform X3 [K04366; EC 2.7.11.1]
- MAP2K1 (101650474): dual specificity mitogen-activated protein kinase kinase 1 [K04368; EC 2.7.12.2]
- MAP2K2 (101643986): dual specificity mitogen-activated protein kinase kinase 2 [K04369; EC 2.7.12.2]
- MAPK3 (101648971): mitogen-activated protein kinase 3 [K04371; EC 2.7.11.24]
- MAPK1 (101661786): mitogen-activated protein kinase 1 [K04371; EC 2.7.11.24]
- PPP2CB (101644179): serine/threonine-protein phosphatase 2A catalytic subunit beta isoform [K04382; EC 3.1.3.16]
- 101644319: serine/threonine-protein phosphatase 2A catalytic subunit beta isoform-like [K04382; EC 3.1.3.16]
- PPP2CA (101657344): serine/threonine-protein phosphatase 2A catalytic subunit alpha isoform [K04382; EC 3.1.3.16]
- MAP3K7 (101647452): mitogen-activated protein kinase kinase kinase 7 isoform X1 [K04427; EC 2.7.11.25]
- MAPK8 (101645489): mitogen-activated protein kinase 8 isoform X1 [K04440; EC 2.7.11.24]
- MAPK9 (101653598): mitogen-activated protein kinase 9 isoform X1 [K04440; EC 2.7.11.24]
- MAPK10 (101654493): mitogen-activated protein kinase 10 isoform X1 [K04440; EC 2.7.11.24]
- AKT2 (101643102): RAC-beta serine/threonine-protein kinase [K04456; EC 2.7.11.1]
- AKT1 (101649881): RAC-alpha serine/threonine-protein kinase [K04456; EC 2.7.11.1]
- AKT3 (101655315): RAC-gamma serine/threonine-protein kinase isoform X1 [K04456; EC 2.7.11.1]
- INS (101641705): insulin [K04526]
- BCL2L1 (101644838): bcl-2-like protein 1 isoform X1 [K04570]
- 101659262: bcl-2-like protein 1 [K04570]
- RPS6KB2 (101652873): ribosomal protein S6 kinase beta-2 [K04688; EC 2.7.11.1]
- RPS6KB1 (101653358): ribosomal protein S6 kinase beta-1 isoform X1 [K04688; EC 2.7.11.1]
- CFLAR (101664220): CASP8 and FADD-like apoptosis regulator isoform X2 [K04724]
- ITPR1 (101654141): inositol 1,4,5-trisphosphate receptor type 1 [K04958]
- IGF1R (101643319): insulin-like growth factor 1 receptor [K05087; EC 2.7.10.1]
- TBK1 (101649686): serine/threonine-protein kinase TBK1 [K05410; EC 2.7.11.10]
- PRKCD (101650810): protein kinase C delta type [K06068; EC 2.7.11.13]
- PDPK1 (101661509): 3-phosphoinositide-dependent protein kinase 1 [K06276; EC 2.7.11.1]
- LAMP1 (101644892): lysosome-associated membrane glycoprotein 1 [K06528]
- LAMP2 (101658925): lysosome-associated membrane glycoprotein 2 isoform X2 [K06528]
- IRS2 (101640484): insulin receptor substrate 2 [K07187]
- PRKAA1 (101642508): 5'-AMP-activated protein kinase catalytic subunit alpha-1 isoform X2 [K07198; EC 2.7.11.31]
- PRKAA2 (101659697): 5'-AMP-activated protein kinase catalytic subunit alpha-2 [K07198; EC 2.7.11.31]
- MTOR (101664135): serine/threonine-protein kinase mTOR isoform X1 [K07203; EC 2.7.11.1]
- RPTOR (101649939): regulatory-associated protein of mTOR [K07204]
- TSC1 (101654757): hamartin isoform X2 [K07206]
- TSC2 (101663717): tuberin isoform X1 [K07207]
- RHEB (101648247): GTP-binding protein Rheb [K07208]
- STK11 (101642015): serine/threonine-protein kinase STK11 isoform X1 [K07298; EC 2.7.11.1]
- CAMKK2 (101640292): calcium/calmodulin-dependent protein kinase kinase 2 isoform X3 [K07359; EC 2.7.11.17]
- KRAS (101639926): GTPase KRas isoform X3 [K07827]
- 101649328: GTPase NRas-like [K07828]
- NRAS (101653520): GTPase NRas [K07828]
- RRAS2 (101657858): ras-related protein R-Ras2 isoform X1 [K07830]
- MRAS (101655065): ras-related protein M-Ras [K07831]
- RAB1A (101664578): ras-related protein Rab-1A [K07874]
- RAB7A (101648456): ras-related protein Rab-7a [K07897; EC 3.6.5.2]
- RAB7B (101648542): Ras-related protein Rab-7B [K07898]
- RAB8A (101664089): ras-related protein Rab-8A [K07901]
- RAB33B (101649533): ras-related protein Rab-33B isoform X1 [K07920]
- RAB39B (101642225): Ras-related protein Rab-39B [K07925]
- MLST8 (101660153): target of rapamycin complex subunit LST8 [K08266]
- HIF1A (101658427): hypoxia-inducible factor 1-alpha [K08268]
- ULK2 (101654162): serine/threonine-protein kinase ULK2 [K08269; EC 2.7.11.1]
- DDIT4 (101638668): DNA damage-inducible transcript 4 protein [K08270]
- ATG13 (101643199): autophagy-related protein 13 isoform X1 [K08331]
- 101656640: autophagy-related protein 13-like [K08331]
- PIK3R4 (101647419): phosphoinositide 3-kinase regulatory subunit 4 [K08333; EC 2.7.11.1]
- BECN1 (101638290): beclin-1 [K08334]
- 101643579: beclin-2-like [K08334]
- ATG12 (101650353): ubiquitin-like protein ATG12 isoform X1 [K08336]
- ATG7 (101645934): ubiquitin-like modifier-activating enzyme ATG7 [K08337]
- ATG5 (101655379): autophagy protein 5 [K08339]
- GABARAPL1 (101640345): gamma-aminobutyric acid receptor-associated protein-like 1 [K08341]
- GABARAP (101646927): gamma-aminobutyric acid receptor-associated protein [K08341]
- 101653429: gamma-aminobutyric acid receptor-associated protein-like [K08341]
- GABARAPL2 (105978814): gamma-aminobutyric acid receptor-associated protein-like 2 [K08341]
- ATG4B (101638452): cysteine protease ATG4 [K08342; EC 3.4.22.-]
- ATG4C (101652045): cysteine protease ATG4 [K08342; EC 3.4.22.-]
- ATG4A (101652742): cysteine protease ATG4 [K08342; EC 3.4.22.-]
- ATG4D (101662532): cysteine protease ATG4 [K08342; EC 3.4.22.-]
- ATG3 (101646585): ubiquitin-like-conjugating enzyme ATG3 [K08343]
- STX7 (101649315): syntaxin-7 isoform X1 [K08488]
- STX17 (101652109): syntaxin 17 [K08491]
- SNAP29 (101660843): synaptosomal-associated protein 29 [K08509]
- VAMP8 (101652846): vesicle-associated membrane protein 8 [K08512]
- YKT6 (101642687): synaptobrevin homolog YKT6 [K08516]
- DAPK2 (101647387): death-associated protein kinase 2 isoform X2 [K08803; EC 2.7.11.1]
- 101655930: death-associated protein kinase 3 isoform X2 [K08803; EC 2.7.11.1]
- DAPK1 (101664079): death-associated protein kinase 1 [K08803; EC 2.7.11.1]
- ERN1 (101660158): serine/threonine-protein kinase/endoribonuclease IRE1 [K08852; EC 2.7.11.1, 3.1.26.-]
- EIF2AK3 (101641434): eukaryotic translation initiation factor 2-alpha kinase 3 [K08860; EC 2.7.11.1]
- MAP1LC3B (101661311): microtubule-associated proteins 1A/1B light chain 3B [K10435]
- MAP1LC3A (101662715): microtubule-associated proteins 1A/1B light chain 3A [K10435]
- 101664062: microtubule-associated proteins 1A/1B light chain 3C-like [K10435]
- 105978339: microtubule-associated proteins 1A/1B light chain 3B [K10435]
- BIRC6 (101662909): baculoviral IAP repeat-containing protein 6 [K10586; EC 2.3.2.23]
- 101651318: LOW QUALITY PROTEIN: high mobility group protein B1-like [K10802]
- 101653987: LOW QUALITY PROTEIN: high mobility group protein B1-like [K10802]
- SH3GLB1 (101644099): endophilin-B1 [K11248]
- TANK (101651972): TRAF family member-associated NF-kappa-B activator [K12650]
- SQSTM1 (101655693): sequestosome-1 isoform X2 [K14381]
- BNIP3 (101662319): BCL2/adenovirus E1B 19 kDa protein-interacting protein 3 [K15464]
- IRS1 (101650216): insulin receptor substrate 1 [K16172]
- AKT1S1 (101659227): proline-rich AKT1 substrate 1 [K16184]
- RRAGA (101642983): Ras-related GTP-binding protein A/B [K16185]
- RRAGC (101644139): Ras-related GTP-binding protein C/D [K16186]
- RRAGD (101652552): Ras-related GTP-binding protein C/D [K16186]
- EIF2AK4 (101657758): eIF-2-alpha kinase GCN2 [K16196; EC 2.7.11.1]
- IRS4 (101652949): insulin receptor substrate 4 [K17446]
- RB1CC1 (101658931): RB1-inducible coiled-coil protein 1 isoform X1 [K17589]
- 101648001: zinc finger FYVE domain-containing protein 1 [K17603]
- IGBP1 (101662851): immunoglobulin-binding protein 1 [K17606]
- 101663438: immunoglobulin-binding protein 1-like [K17606]
- ATG10 (101643394): ubiquitin-like-conjugating enzyme ATG10 [K17888]
- ATG14 (101657057): beclin 1-associated autophagy-related key regulator [K17889]
- ATG16L1 (101659819): LOW QUALITY PROTEIN: autophagy-related protein 16-1 [K17890]
- ATG2B (101643770): autophagy-related protein 2 homolog B isoform X2 [K17906]
- ATG2A (101655387): autophagy-related protein 2 homolog A [K17906]
- ATG9A (101638992): autophagy-related protein 9 [K17907]
- ATG9B (101645079): autophagy-related protein 9 [K17907]
- 101640179: WD repeat domain phosphoinositide-interacting protein 2 [K17908]
- WIPI1 (101647959): WD repeat domain phosphoinositide-interacting protein 1 [K17908]
- AMBRA1 (101642059): activating molecule in BECN1-regulated autophagy protein 1 isoform X3 [K17985]
- NBR1 (101640188): next to BRCA1 gene 1 protein [K17987]
- PRKCQ (101653076): protein kinase C theta type [K18052; EC 2.7.11.13]
- MTMR4 (101660693): myotubularin-related protein 4 isoform X1 [K18082; EC 3.1.3.48, 3.1.3.64, 3.1.3.95]
- MTMR3 (101660949): myotubularin-related protein 3 [K18082; EC 3.1.3.48, 3.1.3.64, 3.1.3.95]
- MTMR14 (101653650): myotubularin-related protein 14 [K18086; EC 3.1.3.64, 3.1.3.95]
- RUBCN (101649640): run domain Beclin-1 interacting and cysteine-rich containing protein [K19330]
- ATG101 (101659547): autophagy-related protein 101 [K19730]
- OPTN (101644930): optineurin [K19946]
- VPS11 (101659662): vacuolar protein sorting-associated protein 11 [K20179]
- VPS16 (101661457): vacuolar protein sorting-associated protein 16 [K20180]
- VPS18 (101664270): vacuolar protein sorting-associated protein 18 [K20181]
- VPS33A (101663430): vacuolar protein sorting-associated protein 33A [K20182]
- VPS39 (101663842): Vam6/Vps39-like protein vacuolar protein sorting-associated protein 39 [K20183]
- VPS41 (101656916): vacuolar protein sorting-associated protein 41 [K20184]
- DEPTOR (101659991): DEP domain-containing mTOR-interacting protein [K20402]
- ATG16L2 (101658904): autophagy-related protein 16-2 [K20868]
- SUPT20H (101664054): transcription factor SPT20 homolog isoform X1 [K21245]
- 123521741: transcription factor SPT20 homolog [K21245]
- NRBF2 (101652595): nuclear receptor-binding factor 2 isoform X1 [K21246]
- TP53INP2 (101655928): tumor protein p53-inducible nuclear protein 2 [K21247]
- VMP1 (101655671): vacuole membrane protein 1 [K21248]
- UVRAG (101642168): UV radiation resistance-associated gene protein [K21249]
- CALCOCO2 (101654821): calcium-binding and coiled-coil domain-containing protein 2 [K21348]
- ULK1 (101648588): serine/threonine-protein kinase ULK1 [K21357; EC 2.7.11.1]
- WDFY3 (101644132): WD repeat and FYVE domain-containing protein 3 [K22262]
- WDR45B (101644375): WD repeat-containing protein 45 [K22991]
- WDR45 (101663555): WD repeat-containing protein 45 [K22991]
- 101664118: WD repeat-containing protein 45 [K22991]
- PLEKHM1 (101652092): pleckstrin homology domain-containing family M member 1 [K23282]
- C9orf72 (101639456): guanine nucleotide exchange protein C9orf72 [K23609]
- WDR41 (101650334): WD repeat-containing protein 41 [K23610]
- SMCR8 (101645881): guanine nucleotide exchange protein SMCR8 [K23611]
- EPG5 (101646463): ectopic P granules protein 5 [K23883]
- GORASP2 (101639313): Golgi reassembly-stacking protein [K26797]
- GORASP1 (101649835): Golgi reassembly-stacking protein [K26797]
